L-histidine biosynthesis in Marinomonas balearica

Class: Amino-acid biosynthesis. Proteins placed by automatic annotation (unreviewed entries).

Sub-pathway: L-histidine from 5-phospho-alpha-D-ribose 1-diphosphate
Step 1 of 9: ATP phosphoribosyltransferase (EC 2.4.2.17). Genes: hisG (DFP79_0905, A0A4R6MEM2), hisG (DFP79_0142, A0A4R6MLP6)
  1-(5-phospho-beta-D-ribosyl)-ATP + diphosphate = 5-phospho-alpha-D-ribose 1-diphosphate + ATP [RHEA:18473]
Step 2 of 9: phosphoribosyl-ATP diphosphatase (EC 3.6.1.31). Genes: hisE (DFP79_1606, A0A4R6M9A0)
  1-(5-phospho-beta-D-ribosyl)-ATP + H2O = 1-(5-phospho-beta-D-ribosyl)-5'-AMP + diphosphate + H(+) [RHEA:22828]
Step 3 of 9: phosphoribosyl-AMP cyclohydrolase (EC 3.5.4.19); phosphoribosyl-ATP diphosphatase (EC 3.6.1.31). Genes: hisI (DFP79_0946, A0A4R6MF60)
  1-(5-phospho-beta-D-ribosyl)-5'-AMP + H2O = 1-(5-phospho-beta-D-ribosyl)-5-[(5-phospho-beta-D-ribosylamino)methylideneamino]imidazole-4-carboxamide [RHEA:20049]
  1-(5-phospho-beta-D-ribosyl)-ATP + H2O = 1-(5-phospho-beta-D-ribosyl)-5'-AMP + diphosphate + H(+) [RHEA:22828]
Step 5 of 9: imidazole glycerol-phosphate synthase (EC 4.3.2.10). Genes: hisF (DFP79_3307, A0A4R6M3S3)
  5-[(5-phospho-1-deoxy-D-ribulos-1-ylimino)methylamino]-1-(5-phospho-beta-D-ribosyl)imidazole-4-carboxamide + L-glutamine = D-erythro-1-(imidazol-4-yl)glycerol 3-phosphate + 5-amino-1-(5-phospho-beta-D-ribosyl)imidazole-4-carboxamide + L-glutamate + H(+) [RHEA:24793]
Step 5 of 9: imidazole glycerol-phosphate synthase (EC 4.3.2.10); glutaminase (EC 3.5.1.2). Genes: hisH (DFP79_3308, A0A4R6M783)
  5-[(5-phospho-1-deoxy-D-ribulos-1-ylimino)methylamino]-1-(5-phospho-beta-D-ribosyl)imidazole-4-carboxamide + L-glutamine = D-erythro-1-(imidazol-4-yl)glycerol 3-phosphate + 5-amino-1-(5-phospho-beta-D-ribosyl)imidazole-4-carboxamide + L-glutamate + H(+) [RHEA:24793]
  L-glutamine + H2O = L-glutamate + NH4(+) [RHEA:15889]
Step 6 of 9: imidazoleglycerol-phosphate dehydratase (EC 4.2.1.19). Genes: hisB (DFP79_3309, A0A4R6M5W1)
  D-erythro-1-(imidazol-4-yl)glycerol 3-phosphate = 3-(imidazol-4-yl)-2-oxopropyl phosphate + H2O [RHEA:11040]
Step 7 of 9: histidinol-phosphate transaminase (EC 2.6.1.9). Genes: hisC (DFP79_1813, A0A4R6MAR1)
  L-histidinol phosphate + 2-oxoglutarate = 3-(imidazol-4-yl)-2-oxopropyl phosphate + L-glutamate [RHEA:23744]
Step 9 of 9: histidinol dehydrogenase (EC 1.1.1.23). Genes: hisD (DFP79_0906, A0A4R6MDS7)
  L-histidinol + 2 NAD(+) + H2O = L-histidine + 2 NADH + 3 H(+) [RHEA:20641]

Not placed at a step:
Other members. Genes: hisZ (DFP79_1451, A0A4R6MBN5)
